# RNA biosynthesis > organelle machinery > RNA polymerase activities > plastid-encoded RNA polymerase (PEP) complex > essential co-factor components > component PAP7/TAC14

Organism: Secale cereale
Source: MapMan bin assignment (PLAZA 5.0)

Genes assigned to this bin (1):
- GWHGASIY005459

Identifier: 15.6.1.2.2.7
Parent bin: RNA biosynthesis > organelle machinery > RNA polymerase activities > plastid-encoded RNA polymerase (PEP) complex > essential co-factor components
